MapMan bin: Protein translocation > peroxisome > importomer translocation system > receptor polyubiquitination system
Species: Vanilla planifolia
Database: MapMan bin assignment (PLAZA 5.0)
Identifier: 23.4.1.4
Parent bin: Protein translocation > peroxisome > importomer translocation system
Child terms with annotated genes: Protein translocation > peroxisome > importomer translocation system > receptor polyubiquitination system > component Pex2 (1); Protein translocation > peroxisome > importomer translocation system > receptor polyubiquitination system > component Pex10 (2)

Protein translocation > peroxisome > importomer translocation system > receptor polyubiquitination system > component Pex2 (1):
- HPP92_002914

Protein translocation > peroxisome > importomer translocation system > receptor polyubiquitination system > component Pex10 (2):
- HPP92_027843
- HPP92_027844
